Organism: Triticum dicoccoides
Source: MapMan bin assignment (PLAZA 5.0)

Genes assigned to this bin (6):
- LOC119322175 (flavonoid 3'-monooxygenase CYP75B4-like)
- TRIDC6AG001340
- TRIDC2BG088640
- LOC119338089 (flavonoid 3'-monooxygenase CYP75B4-like)
- TRIDC1BG074020
- LOC119295285 (flavonoid 3'-monooxygenase CYP75B3-like)

MapMan bin: Secondary metabolism > phenolics > flavonoid biosynthesis > dihydroflavonols > flavonoid 3'-hydroxylase
Identifier: 9.2.2.5.1
Parent bin: Secondary metabolism > phenolics > flavonoid biosynthesis > dihydroflavonols
